Peptidoglycan recycling in Microvirga tunisiensis

Class: Cell wall biogenesis. Proteins placed by automatic annotation (unreviewed entries).

Member: anhydro-N-acetylmuramic acid kinase (EC 2.7.1.170). Genes: anmK (FS320_12920, A0A5N7MQ45)
  1,6-anhydro-N-acetyl-beta-muramate + ATP + H2O = N-acetyl-D-muramate 6-phosphate + ADP + H(+) [RHEA:24952]
Member: N-acetylmuramic acid 6-phosphate etherase (EC 4.2.1.126). Genes: murQ (FS320_12910, A0A5N7MIW4)
  N-acetyl-D-muramate 6-phosphate + H2O = N-acetyl-D-glucosamine 6-phosphate + (R)-lactate [RHEA:26410]
